Pathway: Lipoic acid metabolism - Telluria mixta
KEGG pathway tmj00785
Organism: Telluria mixta (Prokaryotes > Bacteria > Betaproteobacteria > Telluria)
The steps and any description are KEGG's general ones. This genome's genes are matched to them by orthology.
Class: Metabolism > Metabolism of cofactors and vitamins

[Pyruvate oxidation, pyruvate => acetyl-CoA (module M00307, complete in this genome)]
(1) Pyruvate + Thiamin diphosphate => 2-(alpha-Hydroxyethyl)thiamine diphosphate. Pyruvate + Thiamin diphosphate <=> 2-(alpha-Hydroxyethyl)thiamine diphosphate + CO2 (R00014, EC 1.2.4.1). Catalysed by pyruvate dehydrogenase E1 component: aceE (P0M04_14265).
(2) 2-(alpha-Hydroxyethyl)thiamine diphosphate + Enzyme N6-(lipoyl)lysine <=> [Dihydrolipoyllysine-residue acetyltransferase] S-acetyldihydrolipoyllysine + Thiamin diphosphate (R03270, EC 1.2.4.1). Catalysed by pyruvate dehydrogenase E1 component: aceE.
(3) [Dihydrolipoyllysine-residue acetyltransferase] S-acetyldihydrolipoyllysine => Acetyl-CoA + Enzyme N6-(dihydrolipoyl)lysine. Acetyl-CoA + Enzyme N6-(dihydrolipoyl)lysine <=> CoA + [Dihydrolipoyllysine-residue acetyltransferase] S-acetyldihydrolipoyllysine (R02569, EC 2.3.1.12). Catalysed by pyruvate dehydrogenase E2 component (dihydrolipoyllysine-residue acetyltransferase): aceF (P0M04_14270).
Alternative to steps 1-3: Pyruvate => Acetyl-CoA. Pyruvate + CoA + NAD+ <=> Acetyl-CoA + CO2 + NADH + H+ (R00209, EC 1.2.1.104). Catalysed by pyruvate dehydrogenase E1 component: aceE; dihydrolipoyl dehydrogenase: P0M04_09975, lpdA (P0M04_14275), lpdA (P0M04_17405), lpdA (P0M04_25715); pyruvate dehydrogenase E2 component (dihydrolipoyllysine-residue acetyltransferase): aceF.
(4) Enzyme N6-(dihydrolipoyl)lysine <=> Enzyme N6-(lipoyl)lysine. Enzyme N6-(dihydrolipoyl)lysine + NAD+ <=> Enzyme N6-(lipoyl)lysine + NADH + H+ (R07618, EC 1.8.1.4). Catalysed by dihydrolipoyl dehydrogenase: P0M04_09975, lpdA.

[Lipoic acid biosynthesis, plants and bacteria, octanoyl-ACP => dihydrolipoyl-E2/H (module M00881, complete in this genome)]
(1) Octanoyl-[acp] => [Lipoyl-carrier protein E2]-N6-octanoyl-L-lysine. Octanoyl-[acp] + Lipoyl-carrier protein E2 <=> [Lipoyl-carrier protein E2]-N6-octanoyl-L-lysine + Acyl-carrier protein (R12427, EC 2.3.1.181). Catalysed by lipoyl(octanoyl) transferase: lipB (P0M04_09385).
(2) [Lipoyl-carrier protein E2]-N6-octanoyl-L-lysine => Enzyme N6-(dihydrolipoyl)lysine. [Lipoyl-carrier protein E2]-N6-octanoyl-L-lysine + [Fe-S] cluster scaffold protein carrying a [4Fe-4S]2+ cluster + 2 S-Adenosyl-L-methionine + 2 Reduced [2Fe-2S] ferredoxin + 8 H+ <=> Enzyme N6-(dihydrolipoyl)lysine + [Fe-S] cluster scaffold protein + 2 Hydrogen sulfide + 4 Fe2+ + 2 L-Methionine + 2 5'-Deoxyadenosine + 2 Oxidized [2Fe-2S] ferredoxin (R12423, EC 2.8.1.8). Catalysed by lipoyl synthase: lipA (P0M04_09390), lipA (P0M04_29550).
(3) From the substrate of step 1: Octanoyl-[acp] => [Glycine cleavage system H]-N6-octanoyl-L-lysine. Octanoyl-[acp] + Glycine cleavage system H <=> [Glycine cleavage system H]-N6-octanoyl-L-lysine + Acyl-carrier protein (R12428, EC 2.3.1.181). Catalysed by lipoyl(octanoyl) transferase: lipB.
(4) [Glycine cleavage system H]-N6-octanoyl-L-lysine => Dihydrolipoylprotein. [Glycine cleavage system H]-N6-octanoyl-L-lysine + [Fe-S] cluster scaffold protein carrying a [4Fe-4S]2+ cluster + 2 S-Adenosyl-L-methionine + 2 Reduced [2Fe-2S] ferredoxin + 8 H+ <=> Dihydrolipoylprotein + [Fe-S] cluster scaffold protein + 2 Hydrogen sulfide + 4 Fe2+ + 2 L-Methionine + 2 5'-Deoxyadenosine + 2 Oxidized [2Fe-2S] ferredoxin (R12424, EC 2.8.1.8). Catalysed by lipoyl synthase: lipA.

[Glycine cleavage system (module M00621, complete in this genome)]
(1) Glycine + Lipoylprotein <=> [Protein]-S8-aminomethyldihydrolipoyllysine + CO2 (R03425, EC 1.4.4.2). Catalysed by glycine cleavage system P protein (glycine dehydrogenase): gcvP (P0M04_21610).
(2) [Protein]-S8-aminomethyldihydrolipoyllysine + Tetrahydrofolate <=> Dihydrolipoylprotein + 5,10-Methylenetetrahydrofolate + Ammonia (R04125, EC 2.1.2.10). Catalysed by glycine cleavage system T protein (aminomethyltransferase): gcvT (P0M04_21620).
(3) Dihydrolipoylprotein <=> Lipoylprotein. Dihydrolipoylprotein + NAD+ <=> Lipoylprotein + NADH + H+ (R03815, EC 1.8.1.4). Catalysed by dihydrolipoyl dehydrogenase: P0M04_09975, lpdA.
(4) From the substrate of step 2: Glycine + Tetrahydrofolate => Ammonia + 5,10-Methylenetetrahydrofolate. Glycine + Tetrahydrofolate + NAD+ <=> 5,10-Methylenetetrahydrofolate + Ammonia + CO2 + NADH + H+ (R01221, EC 1.4.1.27). Catalysed by glycine cleavage system P protein (glycine dehydrogenase): gcvP; dihydrolipoyl dehydrogenase: P0M04_09975, lpdA; glycine cleavage system T protein (aminomethyltransferase): gcvT; glycine cleavage system H protein: gcvH (P0M04_21615).

[Further reactions]
Links Enzyme N6-(dihydrolipoyl)lysine + 2-Methylpropanoyl-CoA and [Dihydrolipoyllysine-residue (2-methylpropanoyl)transferase] S-(2-methylpropanoyl)dihydrolipoyllysine. 2-Methylpropanoyl-CoA + Enzyme N6-(dihydrolipoyl)lysine <=> CoA + [Dihydrolipoyllysine-residue (2-methylpropanoyl)transferase] S-(2-methylpropanoyl)dihydrolipoyllysine (R02662, EC 2.3.1.168). Catalysed by 2-oxoisovalerate dehydrogenase E2 component (dihydrolipoyl transacylase): P0M04_25720.
Links Enzyme N6-(dihydrolipoyl)lysine + (S)-2-Methylbutanoyl-CoA and [Dihydrolipoyllysine-residue (2-methylpropanoyl)transferase] S-(2-methylbutanoyl)dihydrolipoyllysine. (S)-2-Methylbutanoyl-CoA + Enzyme N6-(dihydrolipoyl)lysine <=> CoA + [Dihydrolipoyllysine-residue (2-methylpropanoyl)transferase] S-(2-methylbutanoyl)dihydrolipoyllysine (R03174, EC 2.3.1.168). Catalysed by 2-oxoisovalerate dehydrogenase E2 component (dihydrolipoyl transacylase): P0M04_25720.
Links Enzyme N6-(dihydrolipoyl)lysine + 3-Methylbutanoyl-CoA and [Dihydrolipoyllysine-residue (2-methylpropanoyl)transferase] S-(3-methylbutanoyl)dihydrolipoyllysine. 3-Methylbutanoyl-CoA + Enzyme N6-(dihydrolipoyl)lysine <=> CoA + [Dihydrolipoyllysine-residue (2-methylpropanoyl)transferase] S-(3-methylbutanoyl)dihydrolipoyllysine (R04097, EC 2.3.1.168). Catalysed by 2-oxoisovalerate dehydrogenase E2 component (dihydrolipoyl transacylase): P0M04_25720.
2-Oxoglutarate + Thiamin diphosphate => 3-Carboxy-1-hydroxypropyl-ThPP. 2-Oxoglutarate + Thiamin diphosphate <=> 3-Carboxy-1-hydroxypropyl-ThPP + CO2 (R00621, EC 1.2.4.2). Catalysed by 2-oxoglutarate dehydrogenase E1 component: P0M04_17390.
3-Carboxy-1-hydroxypropyl-ThPP + Enzyme N6-(lipoyl)lysine <=> [Dihydrolipoyllysine-residue succinyltransferase] S-succinyldihydrolipoyllysine + Thiamin diphosphate (R03316, EC 1.2.4.2). Catalysed by 2-oxoglutarate dehydrogenase E1 component: P0M04_17390.
Links Thiamin diphosphate + 3-Methyl-2-oxobutanoic acid and 2-Methyl-1-hydroxypropyl-ThPP. 3-Methyl-2-oxobutanoic acid + Thiamin diphosphate <=> 2-Methyl-1-hydroxypropyl-ThPP + CO2 (R07599, EC 1.2.4.4). Catalysed by 2-oxoisovalerate dehydrogenase E1 component subunit alpha: P0M04_25730; 2-oxoisovalerate dehydrogenase E1 component subunit beta: P0M04_25725.
Links 2-Methyl-1-hydroxypropyl-ThPP + Enzyme N6-(lipoyl)lysine and Thiamin diphosphate + [Dihydrolipoyllysine-residue (2-methylpropanoyl)transferase] S-(2-methylpropanoyl)dihydrolipoyllysine. 2-Methyl-1-hydroxypropyl-ThPP + Enzyme N6-(lipoyl)lysine <=> [Dihydrolipoyllysine-residue (2-methylpropanoyl)transferase] S-(2-methylpropanoyl)dihydrolipoyllysine + Thiamin diphosphate (R07600, EC 1.2.4.4). Catalysed by 2-oxoisovalerate dehydrogenase E1 component subunit alpha: P0M04_25730; 2-oxoisovalerate dehydrogenase E1 component subunit beta: P0M04_25725.
Links Thiamin diphosphate + 4-Methyl-2-oxopentanoate and 3-Methyl-1-hydroxybutyl-ThPP. 4-Methyl-2-oxopentanoate + Thiamin diphosphate <=> 3-Methyl-1-hydroxybutyl-ThPP + CO2 (R07601, EC 1.2.4.4). Catalysed by 2-oxoisovalerate dehydrogenase E1 component subunit alpha: P0M04_25730; 2-oxoisovalerate dehydrogenase E1 component subunit beta: P0M04_25725.
Links 3-Methyl-1-hydroxybutyl-ThPP + Enzyme N6-(lipoyl)lysine and Thiamin diphosphate + [Dihydrolipoyllysine-residue (2-methylpropanoyl)transferase] S-(3-methylbutanoyl)dihydrolipoyllysine. 3-Methyl-1-hydroxybutyl-ThPP + Enzyme N6-(lipoyl)lysine <=> [Dihydrolipoyllysine-residue (2-methylpropanoyl)transferase] S-(3-methylbutanoyl)dihydrolipoyllysine + Thiamin diphosphate (R07602, EC 1.2.4.4). Catalysed by 2-oxoisovalerate dehydrogenase E1 component subunit alpha: P0M04_25730; 2-oxoisovalerate dehydrogenase E1 component subunit beta: P0M04_25725.
Links Thiamin diphosphate + (S)-3-Methyl-2-oxopentanoic acid and 2-Methyl-1-hydroxybutyl-ThPP. (S)-3-Methyl-2-oxopentanoic acid + Thiamin diphosphate <=> 2-Methyl-1-hydroxybutyl-ThPP + CO2 (R07603, EC 1.2.4.4). Catalysed by 2-oxoisovalerate dehydrogenase E1 component subunit alpha: P0M04_25730; 2-oxoisovalerate dehydrogenase E1 component subunit beta: P0M04_25725.
Links 2-Methyl-1-hydroxybutyl-ThPP + Enzyme N6-(lipoyl)lysine and Thiamin diphosphate + [Dihydrolipoyllysine-residue (2-methylpropanoyl)transferase] S-(2-methylbutanoyl)dihydrolipoyllysine. 2-Methyl-1-hydroxybutyl-ThPP + Enzyme N6-(lipoyl)lysine <=> [Dihydrolipoyllysine-residue (2-methylpropanoyl)transferase] S-(2-methylbutanoyl)dihydrolipoyllysine + Thiamin diphosphate (R07604, EC 1.2.4.4). Catalysed by 2-oxoisovalerate dehydrogenase E1 component subunit alpha: P0M04_25730; 2-oxoisovalerate dehydrogenase E1 component subunit beta: P0M04_25725.
[Dihydrolipoyllysine-residue succinyltransferase] S-glutaryldihydrolipoyllysine => Enzyme N6-(dihydrolipoyl)lysine + Glutaryl-CoA. Glutaryl-CoA + Enzyme N6-(dihydrolipoyl)lysine <=> CoA + [Dihydrolipoyllysine-residue succinyltransferase] S-glutaryldihydrolipoyllysine (R02571, EC 2.3.1.61). Catalysed by 2-oxoglutarate dehydrogenase E2 component (dihydrolipoamide succinyltransferase): odhB (P0M04_17395).
[Dihydrolipoyllysine-residue succinyltransferase] S-succinyldihydrolipoyllysine => Succinyl-CoA + Enzyme N6-(dihydrolipoyl)lysine. Succinyl-CoA + Enzyme N6-(dihydrolipoyl)lysine <=> CoA + [Dihydrolipoyllysine-residue succinyltransferase] S-succinyldihydrolipoyllysine (R02570, EC 2.3.1.61). Catalysed by 2-oxoglutarate dehydrogenase E2 component (dihydrolipoamide succinyltransferase): odhB.

[Modules complete in this genome]
Glycine cleavage system (M00621)
Pyruvate oxidation, pyruvate => acetyl-CoA (M00307)
Lipoic acid biosynthesis, plants and bacteria, octanoyl-ACP => dihydrolipoyl-E2/H (M00881)
